Organism: Halorhodospira halochloris. Proteins placed by automatic annotation (unreviewed entries).

Sub-pathway: 2-hydroxy-3-oxobutyl phosphate from D-ribulose 5-phosphate
Step 1 of 1: 3,4-dihydroxy-2-butanone-4-phosphate synthase (EC 4.1.99.12). Genes: ribB (HH1059_22630, A0A0X8X668)
  D-ribulose 5-phosphate = (2S)-2-hydroxy-3-oxobutyl phosphate + formate + H(+) [RHEA:18457]

Sub-pathway: riboflavin from 2-hydroxy-3-oxobutyl phosphate and 5-amino-6-(D-ribitylamino)uracil
Step 1 of 2: 6,7-dimethyl-8-ribityllumazine synthase (EC 2.5.1.78). Genes: ribH (HH1059_22620, A0A0X8X681)
  (2S)-2-hydroxy-3-oxobutyl phosphate + 5-amino-6-(D-ribitylamino)uracil = 6,7-dimethyl-8-(1-D-ribityl)lumazine + phosphate + 2 H2O + H(+) [RHEA:26152]

Not placed at a step:
Other members. Genes: HH1059_22650 (A0A0X8X638)

Pathway: riboflavin biosynthesis (cofactor biosynthesis) in Halorhodospira halochloris.
